Pyrimidine degradation in Desulfurivibrio alkaliphilus AHT 2

Genome GCF_000092205.1 (Thermodesulfobacteriota); 2 of 7 orthologous groups present.

- PncA, Ureidoacrylate amidohydrolase (COG1335; EC 3.5.1.110): DAAHT2_RS02875 (WP_013162799.1, 187 aa)
  (1) (Z)-3-ureidoacrylate + H2O + H(+) = (Z)-3-aminoacrylate + NH4(+) + CO2. (2) (Z)-2-methylureidoacrylate + H2O + H(+) = (Z)-2-methylaminoacrylate + NH4(+) + CO2
- NfnB, Malonic semialdehyde reductase (COG0778; EC 1.1.1.298): DAAHT2_RS01410 (WP_013162516.1, 200 aa), DAAHT2_RS02850 (WP_013162794.1, 169 aa), DAAHT2_RS03220 (WP_013162866.1, 171 aa), DAAHT2_RS08305 (WP_013163851.1, 266 aa), DAAHT2_RS13260 (WP_013164784.1, 254 aa)
  3-hydroxypropanoate + NADP(+) = 3-oxopropanoate + NADPH + H(+)
Not found in this genome: SsuD (COG2141), RidA (COG0251), YdfG (COG4221), RutF (COG1853), UraA (COG2233)
